Menaquinone biosynthesis in Candidatus Heimdallarchaeota archaeon bin272

Genome GCA_020348965.1 (Asgardarchaeota); 4 of 12 orthologous groups present.

- MenH, 2-succinyl-6-hydroxy-2,4-cyclohexadiene-1-carboxylate synthase (COG0596; EC 4.2.99.20): JSV04_04545 (UCE14449.1, 250 aa), JSV04_05720 (UCE14678.1, 135 aa), JSV04_05925 (UCE14717.1, 261 aa), JSV04_08200 (UCE12175.1, 210 aa), JSV04_08265 (UCE12188.1, 299 aa), JSV04_08385 (UCE12211.1, 309 aa), JSV04_10520 (UCE12615.1, 267 aa), JSV04_11280 (UCE12763.1, 179 aa), JSV04_11300 (UCE12767.1, 98 aa), JSV04_12610 (UCE13019.1, 283 aa), JSV04_13690 (UCE13224.1, 447 aa), JSV04_14660 (UCE13411.1, 513 aa), JSV04_15080 (UCE13491.1, 268 aa)
  5-enolpyruvoyl-6-hydroxy-2-succinyl-cyclohex-3-ene-1-carboxylate = (1R,6R)-6-hydroxy-2-succinyl-cyclohexa-2,4-diene-1-carboxylate + pyruvate
- MenE/FadK, O-succinylbenzoic acid-CoA ligase (COG0318; EC 6.2.1.26): JSV04_00650 (UCE13698.1, 584 aa), JSV04_01550 (UCE13875.1, 574 aa), JSV04_08875 (UCE12302.1, 553 aa), JSV04_11290 (UCE12765.1, 515 aa), JSV04_11790 (UCE12860.1, 535 aa), JSV04_12655 (UCE13028.1, 581 aa), JSV04_14535 (UCE15200.1, 568 aa), JSV04_14670 (UCE13413.1, 568 aa), JSV04_15045 (UCE13484.1, 567 aa)
  2-succinylbenzoate + ATP + CoA = 2-succinylbenzoyl-CoA + AMP + diphosphate
- FadM, 1,4-dihydroxy-2-naphthoyl-CoA hydrolase (COG0824; EC 3.1.2.28): JSV04_00905 (UCE13749.1, 141 aa)
  1,4-dihydroxy-2-naphthoyl-CoA + H2O = 1,4-dihydroxy-2-naphthoate + CoA + H(+)
- MenA, 1,4-dihydroxy-2-naphthoate polyprenyltransferase (COG1575; EC 2.5.1.74): JSV04_01435 (UCE13853.1, 484 aa), JSV04_11870 (UCE12876.1, 252 aa), JSV04_14415 (UCE13365.1, 297 aa)
  an all-trans-polyprenyl diphosphate + 1,4-dihydroxy-2-naphthoate + H(+) = a 2-demethylmenaquinol + CO2 + diphosphate
Not found in this genome: MenF (COG1169), MenD (COG1165), MenC (COG1441), MenB (COG0447), MqnA (COG1427), Add (COG1816), MtnN (COG0775), MqnD (COG2107)
